L-methionine biosynthesis via de novo pathway in Fusarium gaditjirri

Class: Amino-acid biosynthesis. Proteins placed by automatic annotation (unreviewed entries).

Sub-pathway: L-homoserine from L-aspartate
Step 2 of 3: aspartate-semialdehyde dehydrogenase (EC 1.2.1.11). Genes: FGADI_4937 (A0A8H4TBK9)
  L-aspartate 4-semialdehyde + phosphate + NADP(+) = 4-phospho-L-aspartate + NADPH + H(+) [RHEA:24284]
Step 3 of 3: homoserine dehydrogenase (EC 1.1.1.3). Genes: FGADI_8336 (A0A8H4T2L6)
  L-homoserine + NADP(+) = L-aspartate 4-semialdehyde + NADPH + H(+) [RHEA:15761]

Not placed at a step:
Other members. Genes: FGADI_10656 (A0A8H4SWZ3)
